# Acarbose and validamycin biosynthesis - Rhizobium rhododendri
KEGG pathway rrho00525
Organism: Rhizobium rhododendri (Prokaryotes > Bacteria > Alphaproteobacteria > Rhizobium)
The steps and any description are KEGG's general ones. This genome's genes are matched to them by orthology.
Only part of this genome's gene assignments is listed here.
Class: Metabolism > Biosynthesis of other secondary metabolites

Reactions:
  D-Glucose 1-phosphate => dTDP-glucose. dTTP + D-Glucose 1-phosphate <=> Diphosphate + dTDP-glucose (R02328, EC 2.7.7.24). Catalysed by glucose-1-phosphate thymidylyltransferase: rfbA (PR018_22900).
  dTDP-glucose => dTDP-4-oxo-6-deoxy-D-glucose. dTDP-glucose <=> dTDP-4-oxo-6-deoxy-D-glucose + H2O (R06513, EC 4.2.1.46). Catalysed by dTDP-glucose 4,6-dehydratase: rfbB (PR018_22890).
